Phosphatidylglycerol biosynthesis in Geotalea uraniireducens Rf4

Class: Phospholipid metabolism. Proteins placed by automatic annotation (unreviewed entries).

Other members. Genes: Gura_0216 (A5GDB3)
